# Non-homologous end-joining - Bipolaris sorokiniana
KEGG pathway bsc03450
Organism: Bipolaris sorokiniana (Eukaryotes > Fungi > Ascomycetes > Dothideomycetes)
Genes are placed on KEGG's reference pathway by orthology. The organism may not use every step.
Class: Genetic Information Processing > Replication and repair

[Genes]
  COCSADRAFT_190760: hypothetical protein [K10884]
  COCSADRAFT_193151: hypothetical protein [K10885]
  COCSADRAFT_243297: hypothetical protein [K10777; EC 6.5.1.1]
  COCSADRAFT_34128: hypothetical protein [K10777; EC 6.5.1.1]
  COCSADRAFT_162961: hypothetical protein [K10865]
  COCSADRAFT_192625: hypothetical protein [K10981; EC 2.7.7.7]
  COCSADRAFT_37397: hypothetical protein [K10981; EC 2.7.7.7]
  COCSADRAFT_35197: hypothetical protein [K04799; EC 3.1.-.-]
